Mureine biosynthesis in Halopseudomonas nanhaiensis SCS 2-3

Genome GCF_020025155.1 (Gammaproteobacteria); 11 of 11 orthologous groups present.

- MurA, UDP-N-acetylglucosamine enolpyruvyl transferase (COG0766; EC 2.5.1.7): KEM63_RS13665 (WP_223652553.1, 421 aa)
- MurB, UDP-N-acetylmuramate dehydrogenase (COG0812; 1.3.1.98): KEM63_RS08990 (WP_223650849.1, 344 aa)
- MurC, UDP-N-acetylmuramate-alanine ligase (COG0773; EC 6.3.2.8): KEM63_RS03275 (WP_223655806.1, 472 aa), KEM63_RS04100 (WP_223654929.1, 453 aa)
- MurD, UDP-N-acetylmuramoylalanine-D-glutamate ligase (COG0771; EC 6.3.2.9): KEM63_RS03260 (WP_223654775.1, 449 aa)
- MurE, UDP-N-acetylmuramyl tripeptide synthase (COG0769; EC 6.3.2.13): KEM63_RS03245 (WP_223654772.1, 484 aa)
- MurF, UDP-N-acetylmuramyl pentapeptide synthase (COG0770; EC 6.3.2.10): KEM63_RS03250 (WP_223654773.1, 460 aa)
- Rfe, UDP-N-acetylmuramyl pentapeptide phosphotransferase/UDP-N-acetylglucosamine-1-phosphate transferase (COG0472; EC 2.7.8.13): KEM63_RS03255 (WP_223654774.1, 360 aa)
- MurG, UDP-N-acetylglucosamine:LPS N-acetylglucosamine transferase (COG0707; EC 2.4.1.227): KEM63_RS03270 (WP_223654777.1, 357 aa)
- MurI, Glutamate racemase (COG0796; EC 5.1.1.3): KEM63_RS14175 (WP_223652753.1, 262 aa)
- DdlA, D-alanine-D-alanine ligase (COG1181; EC 6.3.2.4): KEM63_RS00725 (WP_223654036.1, 582 aa), KEM63_RS03280 (WP_223654778.1, 305 aa)
- Alr, Alanine racemase (COG0787; EC 5.1.1.1): KEM63_RS00285 (WP_223653868.1, 357 aa)
